MapMan bin: Protein biosynthesis > ribosome biogenesis > large ribosomal subunit (LSU) > LSU processome > pre-60S ribosomal subunit nuclear assembly > assembly factor (SSF1)
Species: Lotus japonicus
Database: MapMan bin assignment (MapMan store resource 543)
Identifier: 17.1.2.2.1.1
Parent bin: Protein biosynthesis > ribosome biogenesis > large ribosomal subunit (LSU) > LSU processome > pre-60S ribosomal subunit nuclear assembly

Genes assigned to this bin (1):
- lotjagi3g1v0528700
